Organism: Amnibacterium setariae. Proteins placed by automatic annotation (unreviewed entries).

Sub-pathway: UMP from uracil
Step 1 of 1: uracil phosphoribosyltransferase (EC 2.4.2.9). Genes: upp (D1781_00130, A0A3A1U6J6)
  UMP + diphosphate = 5-phospho-alpha-D-ribose 1-diphosphate + uracil [RHEA:13017]

Pathway: UMP biosynthesis via salvage pathway (pyrimidine metabolism) in Amnibacterium setariae.
